7,8-dihydroneopterin triphosphate biosynthesis in Telmatocola sphagniphila

Class: Cofactor biosynthesis. Proteins placed by automatic annotation (unreviewed entries).

Sub-pathway: 7,8-dihydroneopterin triphosphate from GTP
Step 1 of 1: GTP cyclohydrolase I (EC 3.5.4.16). Genes: folE (KIH39_00450, A0A8E6BDA0)
  GTP + H2O = 7,8-dihydroneopterin 3'-triphosphate + formate + H(+) [RHEA:17473]
